Aeromonas_bestiarum_S14_bc14__testmultiplegenomes_RAST_fbamodel_SEED_model (TheMEMOLab/SalmonMicrobialGenomeAtlas_SMGA): Fatty Acid Degradation
Organism: Aeromonas bestiarum
12 reactions and 11 genes.
The model file names no subsystems; reactions are grouped by the subsystem or pathway that their identifiers have in BiGG, VMH, KEGG or MetaCyc, so a group may be only a fragment of its pathway.

1. Acetyl-CoA:acetyl-CoA C-acetyltransferase (rxn00178_c0), EC 2.3.1.9
   2 Acetyl-CoA -> CoA + Acetoacetyl-CoA  (cytosol_0)
   Genes: Aeromonas_bestiarum_S14_bc14__testmultiplegenomes.RAST.CDS.2725 or (Aeromonas_bestiarum_S14_bc14__testmultiplegenomes.RAST.CDS.468 or Aeromonas_bestiarum_S14_bc14__testmultiplegenomes.RAST.CDS.2737 or Aeromonas_bestiarum_S14_bc14__testmultiplegenomes.RAST.CDS.2725) or Aeromonas_bestiarum_S14_bc14__testmultiplegenomes.RAST.CDS.2813

2. (S)-3-Hydroxybutanoyl-CoA:NAD+ oxidoreductase (rxn01451_c0), EC 1.1.1.211, 1.1.1.35
   NAD + (S)-3-Hydroxybutyryl-CoA <-> NADH + H+ + Acetoacetyl-CoA  (cytosol_0)
   Genes: (Aeromonas_bestiarum_S14_bc14__testmultiplegenomes.RAST.CDS.2738 or Aeromonas_bestiarum_S14_bc14__testmultiplegenomes.RAST.CDS.467) or (Aeromonas_bestiarum_S14_bc14__testmultiplegenomes.RAST.CDS.4396 or Aeromonas_bestiarum_S14_bc14__testmultiplegenomes.RAST.CDS.467 or Aeromonas_bestiarum_S14_bc14__testmultiplegenomes.RAST.CDS.2640 or Aeromonas_bestiarum_S14_bc14__testmultiplegenomes.RAST.CDS.2738)

3. (S)-3-Hydroxybutanoyl-CoA hydro-lyase (rxn02167_c0), EC 4.2.1.-, 4.2.1.17, 4.2.1.55
   (S)-3-Hydroxybutyryl-CoA -> H2O + Crotonyl-CoA  (cytosol_0)
   Genes: (Aeromonas_bestiarum_S14_bc14__testmultiplegenomes.RAST.CDS.467 or Aeromonas_bestiarum_S14_bc14__testmultiplegenomes.RAST.CDS.2738 or Aeromonas_bestiarum_S14_bc14__testmultiplegenomes.RAST.CDS.2640 or Aeromonas_bestiarum_S14_bc14__testmultiplegenomes.RAST.CDS.4396) or Aeromonas_bestiarum_S14_bc14__testmultiplegenomes.RAST.CDS.2656

4. Butanoyl-CoA:oxygen 2-oxidoreductase (rxn00872_c0), EC 1.3.3.6, 1.3.8.1, 1.3.99.-
   Crotonyl-CoA + FADH2 -> FAD + H+ + Butyryl-CoA  (cytosol_0)
   Genes: Aeromonas_bestiarum_S14_bc14__testmultiplegenomes.RAST.CDS.1957

5. Octanoyl-CoA:oxygen 2-oxidoreductase (rxn02679_c0), EC 1.3.3.6, 1.3.99.-, 1.3.99.13
   FAD + H+ + Octanoyl-CoA <-> FADH2 + (2E)-Octenoyl-CoA  (cytosol_0)
   Genes: Aeromonas_bestiarum_S14_bc14__testmultiplegenomes.RAST.CDS.1957 or Aeromonas_bestiarum_S14_bc14__testmultiplegenomes.RAST.CDS.2227

6. Lauroyl-CoA:(acceptor) 2,3-oxidoreductase (rxn02720_c0), EC 1.3.3.6, 1.3.99.-, 1.3.99.13
   FAD + H+ + Lauroyl-CoA <-> FADH2 + (2E)-Dodecenoyl-CoA  (cytosol_0)
   Genes: Aeromonas_bestiarum_S14_bc14__testmultiplegenomes.RAST.CDS.1957

7. Decanoyl-CoA:(acceptor) 2,3-oxidoreductase (rxn03253_c0), EC 1.3.3.6, 1.3.99.-, 1.3.99.13
   FAD + H+ + Decanoyl-CoA <-> FADH2 + (2E)-Decenoyl-CoA  (cytosol_0)
   Genes: Aeromonas_bestiarum_S14_bc14__testmultiplegenomes.RAST.CDS.1957 or Aeromonas_bestiarum_S14_bc14__testmultiplegenomes.RAST.CDS.2227

8. Glutaryl-CoA:(acceptor) 2,3-oxidoreductase (decarboxylating) (rxn01802_c0), EC 1.3.99.7
   FAD + H+ + Glutaryl-CoA -> CO2 + Crotonyl-CoA + FADH2  (cytosol_0)
   Genes: Aeromonas_bestiarum_S14_bc14__testmultiplegenomes.RAST.CDS.1957

9. Tetradecanoyl-CoA:(acceptor) 2,3-oxidoreductase (rxn02803_c0), EC 1.3.3.6, 1.3.99.-, 1.3.99.13
   FAD + H+ + Myristoyl-CoA <-> FADH2 + (2E)-Tetradecenoyl-CoA  (cytosol_0)
   Genes: Aeromonas_bestiarum_S14_bc14__testmultiplegenomes.RAST.CDS.1957 or Aeromonas_bestiarum_S14_bc14__testmultiplegenomes.RAST.CDS.2227

10. (S)-3-Hydroxybutanoyl-CoA 3-epimerase (rxn02345_c0), EC 5.1.2.3
   (S)-3-Hydroxybutyryl-CoA <-> (R)-3-Hydroxybutanoyl-CoA  (cytosol_0)
   Genes: Aeromonas_bestiarum_S14_bc14__testmultiplegenomes.RAST.CDS.2738 or Aeromonas_bestiarum_S14_bc14__testmultiplegenomes.RAST.CDS.467

11. Palmitoyl-CoA:oxygen 2-oxidoreductase (rxn00946_c0), EC 1.3.3.6, 1.3.8.9, 1.3.99.-
   FAD + H+ + Palmitoyl-CoA <-> FADH2 + (2E)-Hexadecenoyl-CoA  (cytosol_0)
   Genes: Aeromonas_bestiarum_S14_bc14__testmultiplegenomes.RAST.CDS.1957 or Aeromonas_bestiarum_S14_bc14__testmultiplegenomes.RAST.CDS.2227

12. Hexanoyl-CoA:(acceptor) 2,3-oxidoreductase (rxn03251_c0), EC 1.3.3.6, 1.3.8.1, 1.3.99.-
   FAD + H+ + Hexanoyl-CoA <-> FADH2 + (2E)-Hexenoyl-CoA  (cytosol_0)
   Genes: Aeromonas_bestiarum_S14_bc14__testmultiplegenomes.RAST.CDS.1957 or Aeromonas_bestiarum_S14_bc14__testmultiplegenomes.RAST.CDS.2227